Organism: Oryza sativa ssp. indica
Source: MapMan bin assignment (PLAZA 5.0)

Receptor protein (1):
OsR498G0510815700.01

Transducer (4):
OsR498G0101645600.01, OsR498G0306900900.01, OsR498G0511385500.01, OsR498G1120205600.01

Substrate adaptor of SCF ubiquitin ligase (1):
OsR498G0305391600.01

MapMan bin: Phytohormone action > gibberellin > perception and signal transduction
Identifier: 11.6.2
Parent bin: Phytohormone action > gibberellin
Child terms with annotated genes: Phytohormone action > gibberellin > perception and signal transduction > receptor protein (GID1) (1); Phytohormone action > gibberellin > perception and signal transduction > signal transducer (DELLA) (4); Phytohormone action > gibberellin > perception and signal transduction > substrate adaptor of SCF ubiquitin ligase (SLY) (1)
